LEUCINE_RICH_REPEAT_KINASE_IX_PPC:1.6.1
Gossypium arboreum, PlantGSEA

PPC:1.6.1 Leucine Rich Repeat Kinase IX

Genes (14):
Cotton_A_00858 Cotton_A_02289 Cotton_A_06104 Cotton_A_07400 Cotton_A_10511 Cotton_A_13477 Cotton_A_18993 Cotton_A_24421 Cotton_A_25305 Cotton_A_25554 Cotton_A_27419 Cotton_A_30270 Cotton_A_32990 Cotton_A_35261
